A KEGG organism pathway
Organism: Riemerella anatipestifer ATCC 11845 = DSM 15868 (Prokaryotes > Bacteria > Bacteroidota > Riemerella)
Derived from the reference map by orthology, which does not show that the pathway is active here.

## Genes
- RA0C_1218: 5-formyltetrahydrofolate cyclo-ligase [K01934; EC 6.3.3.2]
- RA0C_0970: dihydrofolate reductase [K00287; EC 1.5.1.3]
- RA0C_1000: glycine hydroxymethyltransferase [K00600; EC 2.1.2.1]
- RA0C_0840: thymidylate synthase [K00560; EC 2.1.1.45]
- RA0C_2078: homocysteine s-methyltransferase [K00548; EC 2.1.1.13]
- RA0C_2079: methionine synthase [K00548; EC 2.1.1.13]

The pathway described above: Folate transport and metabolism - Riemerella anatipestifer ATCC 11845 = DSM 15868
KEGG pathway rai04981
Class: Organismal Systems > Digestive system
